L-lysine biosynthesis via DAP pathway in Streptococcus pseudoporcinus LQ 940-04

Class: Amino-acid biosynthesis. Proteins placed by automatic annotation (unreviewed entries).

Sub-pathway: (S)-tetrahydrodipicolinate from L-aspartate
Step 1 of 4: aspartate kinase (EC 2.7.2.4). Genes: STRPS_0613 (G5K977)
  L-aspartate + ATP = 4-phospho-L-aspartate + ADP [RHEA:23776]
Step 2 of 4: aspartate-semialdehyde dehydrogenase (EC 1.2.1.11). Genes: asd (STRPS_1851, G5KBX8)
  L-aspartate 4-semialdehyde + phosphate + NADP(+) = 4-phospho-L-aspartate + NADPH + H(+) [RHEA:24284]

Sub-pathway: LL-2,6-diaminopimelate from (S)-tetrahydrodipicolinate (succinylase route)
Step 3 of 3: succinyl-diaminopimelate desuccinylase (EC 3.5.1.18). Genes: STRPS_0853 (G5KA33)
  N-succinyl-(2S,6S)-2,6-diaminopimelate + H2O = (2S,6S)-2,6-diaminopimelate + succinate [RHEA:22608]
